Organism: Candidatus Thiomargarita nelsonii. Proteins placed by automatic annotation (unreviewed entries).

Member: apolipoprotein N-acyltransferase (EC 2.3.1.269). Genes: lnt (PN36_18955, A0A4E0QSG8)
  N-terminal S-1,2-diacyl-sn-glyceryl-L-cysteinyl-[lipoprotein] + a glycerophospholipid = N-acyl-S-1,2-diacyl-sn-glyceryl-L-cysteinyl-[lipoprotein] + a 2-acyl-sn-glycero-3-phospholipid + H(+) [RHEA:48228]

Pathway: lipoprotein biosynthesis (N-acyl transfer) (protein modification) in Candidatus Thiomargarita nelsonii.
